One subsystem of EMBL GEMs Amycolatopsis australiensis DSM 44671, a genome-scale metabolic model of Amycolatopsis australiensis DSM 44671: 3 reactions and 3 genes.
The model file names no subsystems; reactions are grouped by the subsystem or pathway that their identifiers have in BiGG, VMH, KEGG or MetaCyc, so a group may be only a fragment of its pathway.

1. HSDx, EC 1.1.1.3
   L-Homoserine + Nicotinamide adenine dinucleotide ⇌ L-Aspartate 4-semialdehyde + H+ + Nicotinamide adenine dinucleotide - reduced  (cytosol)
   Genes: WP_072476649.1

2. L-allo-Threonine Aldolase, EC 4.1.2.5
   L-Allo-threonine → Acetaldehyde + Glycine  (cytosol)
   Genes: WP_072475573.1 or WP_072475813.1

3. Threonine aldolase, EC 4.1.2.5
   L-Threonine → Acetaldehyde + Glycine  (cytosol)
   Genes: WP_072475573.1 or WP_072475813.1

Genes: WP_072476649.1, WP_072475573.1, WP_072475813.1

Subsystem: Glycine, serine, alanine, and threonine metabolism